Lipids in Pseudomonas thermotolerans DSM 14292
Subsystem of EMBL GEMs Pseudomonas thermotolerans DSM 14292, a genome-scale metabolic model of Pseudomonas thermotolerans DSM 14292. It holds 3 reactions and 3 genes.
The model file names no subsystems; reactions are grouped by the subsystem or pathway that their identifiers have in BiGG, VMH, KEGG or MetaCyc, so a group may be only a fragment of its pathway.

- Acetyl-CoA + Dodecanoyl CoA n C120CoA <=> 3-Oxotetradecanoyl-CoA + CoA in the cytosol. Acetyl CoA C acyltransferase  dodecanoyl CoA, no gene assigned.
- O2 + 2 2-Methylbutanoyl-CoA => 2 H2O + 2 Trans-2-Methylbut-2-enoyl-CoA in the cytosol. Acyl CoA dehydrogenase  2 methylbutnoyl CoA (EC 1.3.99.2), encoded by WP_017938775.1 or WP_017939338.1.
- NAD+ + Dodecanoyl CoA n C120CoA <=> H+ + NADH + Trans Dodec 2 enoyl CoA in the cytosol. Acyl CoA dehydrogenase  dodecanoyl CoA, encoded by WP_017937197.1.

Genes: WP_017938775.1, WP_017939338.1, WP_017937197.1